Thiamine metabolism in Pediococcus acidilactici ERR2221299
Subsystem of AGORA2 Pediococcus acidilactici ERR2221299, a genome-scale metabolic model of Pediococcus acidilactici ERR2221299, version 2.01. It holds 7 reactions and 9 genes.
Reactions are grouped by the subsystem they have in other AGORA2 strains.

- ATP + L-cysteine + 1-deoxy-D-xylulose 5-phosphate + L-tyrosine => 4-Hydroxy-benzyl alcohol + 4-Methyl-5-(2-phosphoethyl)-thiazole + L-alanine + AMP + CO2 + H2O + H+ + Diphosphate in the cytoplasm. thiazole phosphate synthesis, encoded by unknown genes and (ERR2221299.contigs.RAST.CDS.1801 or ERR2221299.contigs.RAST.CDS.886) and unknown genes.
- 2-Methyl-4-amino-5-hydroxymethylpyrimidine diphosphate + 4-Methyl-5-(2-phosphoethyl)-thiazole + H+ => Diphosphate + Thiamin monophosphate in the cytoplasm. thiamine-phosphate diphosphorylase (EC 2.5.1.3), encoded by ERR2221299.contigs.RAST.CDS.78 or ERR2221299.contigs.RAST.CDS.1642.
- ATP + Thiamin => AMP + H+ + Thiamine diphosphate in the cytoplasm. Thiamin Pyrophosphokinase (Ec 2.7.6.2), encoded by ERR2221299.contigs.RAST.CDS.1451.
- H2O + Thiamin => 4-Amino-5-hydroxymethyl-2-methylpyrimidine + 4-Methyl-5-(2-hydroxyethyl)-thiazole + H+ in the cytoplasm. thiaminase (EC 3.5.99.2), encoded by ERR2221299.contigs.RAST.CDS.77.
- 4-Amino-5-hydroxymethyl-2-methylpyrimidine + ATP => 4-Amino-2-methyl-5-phosphomethylpyrimidine + ADP + H+ in the cytoplasm. hydroxymethylpyrimidine kinase (ATP) (EC 2.7.1.49), encoded by ERR2221299.contigs.RAST.CDS.203 or ERR2221299.contigs.RAST.CDS.79.
- 4-Amino-2-methyl-5-phosphomethylpyrimidine + ATP => 2-Methyl-4-amino-5-hydroxymethylpyrimidine diphosphate + ADP in the cytoplasm. phosphomethylpyrimidine kinase (EC 2.7.4.7), encoded by ERR2221299.contigs.RAST.CDS.79 or ERR2221299.contigs.RAST.CDS.203.
- 4-Methyl-5-(2-hydroxyethyl)-thiazole + ATP => 4-Methyl-5-(2-phosphoethyl)-thiazole + ADP + H+ in the cytoplasm. hydroxyethylthiazole kinase (EC 2.7.1.50), encoded by ERR2221299.contigs.RAST.CDS.80.